EMBL GEMs Oscillatoriales cyanobacterium JSC 12: Cofactor and Prosthetic Group Biosynthesis
Organism: Oscillatoriales cyanobacterium JSC 12
124 reactions and 102 genes.
The model file names no subsystems; reactions are grouped by the subsystem or pathway that their identifiers have in BiGG, VMH, KEGG or MetaCyc, so a group may be only a fragment of its pathway.

1. 4-aminobenzoate synthase (ADCL), EC 4.1.3.38
   4-amino-4-deoxychorismate => 4-Aminobenzoate + H+ + Pyruvate  (cytosol)
   Genes: WP_009557004.1

2. 1-deoxy-D-xylulose 5-phosphate synthase (DXPS), EC 2.2.1.7
   Glyceraldehyde 3-phosphate + H+ + Pyruvate => CO2 + 1-deoxy-D-xylulose 5-phosphate  (cytosol)
   Genes: WP_009555794.1

3. 1-deoxy-D-xylulose reductoisomerase (DXPRIi), EC 1.1.1.267
   1-deoxy-D-xylulose 5-phosphate + H+ + Nicotinamide adenine dinucleotide phosphate - reduced => 2-C-methyl-D-erythritol 4-phosphate + Nicotinamide adenine dinucleotide phosphate  (cytosol)
   Genes: WP_009555229.1

4. 2-C-methyl-D-erythritol 4-phosphate cytidylyltransferase (MEPCT), EC 2.7.7.60
   2-C-methyl-D-erythritol 4-phosphate + CTP + H+ => 4-(cytidine 5'-diphospho)-2-C-methyl-D-erythritol + Diphosphate  (cytosol)
   Genes: WP_009556387.1

5. 4-(cytidine 5'-diphospho)-2-C-methyl-D-erythritol kinase (CDPMEK), EC 2.7.1.148
   4-(cytidine 5'-diphospho)-2-C-methyl-D-erythritol + ATP => 2-phospho-4-(cytidine 5'-diphospho)-2-C-methyl-D-erythritol + ADP + H+  (cytosol)
   Genes: WP_036616233.1

6. 2-C-methyl-D-erythritol 2,4-cyclodiphosphate synthase (MECDPS), EC 4.6.1.12
   2-phospho-4-(cytidine 5'-diphospho)-2-C-methyl-D-erythritol => 2-C-methyl-D-erythritol 2,4-cyclodiphosphate + CMP  (cytosol)
   Genes: WP_009768702.1

7. Pyridoxine 5'-phosphate synthase (PDX5PS)
   1-deoxy-D-xylulose 5-phosphate + Nicotinamide adenine dinucleotide + O-Phospho-4-hydroxy-L-threonine => CO2 + H+ + 2 H2O + Nicotinamide adenine dinucleotide - reduced + Pyridoxine 5'-phosphate + Phosphate  (cytosol)
   Genes: WP_009556134.1

8. Pyridoxine 5'-phosphate oxidase (PDX5POi), EC 1.4.3.5
   O2 + Pyridoxine 5'-phosphate => Hydrogen peroxide + Pyridoxal 5'-phosphate  (cytosol)
   Genes: WP_009554156.1 or WP_009767804.1 or WP_009768947.1

9. D-alanine transaminase (ALATA_D2)
   D-Alanine + Pyridoxal 5'-phosphate => Pyridoxamine 5'-phosphate + Pyruvate  (cytosol)

10. Hypothetical enyme (HYPOE), EC 3.1.3.74
   H2O + Pyridoxamine 5'-phosphate => Phosphate + Pyridoxamine  (cytosol)

11. Pyridoxamine 5'-phosphate oxidase (PYAM5PO), EC 1.4.3.5
   H2O + O2 + Pyridoxamine 5'-phosphate => Hydrogen peroxide + Ammonium + Pyridoxal 5'-phosphate  (cytosol)
   Genes: WP_009554156.1 or WP_009767804.1 or WP_009768947.1

12. Pyridoxal 5-phosphate phosphatase (PYDXPP), EC 3.1.3.74
   H2O + Pyridoxal 5'-phosphate => Phosphate + Pyridoxal  (cytosol)
   Genes: WP_009768938.1

13. Pyridoxal kinase (PYDXK), EC 2.7.1.35
   ATP + Pyridoxal => ADP + H+ + Pyridoxal 5'-phosphate  (cytosol)

14. Pyridoxine 5-phosphate phosphatase (PDXPP), EC 3.1.3.74
   H2O + Pyridoxine 5'-phosphate => Phosphate + Pyridoxine  (cytosol)
   Genes: WP_009768938.1

15. Pyridoxine kinase (PYDXNK), EC 2.7.1.35
   ATP + Pyridoxine => ADP + H+ + Pyridoxine 5'-phosphate  (cytosol)

16. Thiazole phosphate synthesis (THZPSN)
   ATP + L-Cysteine + 1-deoxy-D-xylulose 5-phosphate + L-Tyrosine => 4-Methyl-5-(2-phosphoethyl)-thiazole + L-Alanine + AMP + CO2 + H+ + H2O + Diphosphate + 4-Hydroxy-benzyl alcohol  (cytosol)
   Genes: WP_009554514.1 or WP_009767966.1

17. Thiamine-phosphate diphosphorylase (TMPPP), EC 2.5.1.3
   2-Methyl-4-amino-5-hydroxymethylpyrimidine diphosphate + 4-Methyl-5-(2-phosphoethyl)-thiazole + H+ => Diphosphate + Thiamin monophosphate  (cytosol)
   Genes: WP_009557127.1 or WP_009768828.1

18. Thiamine-phosphate kinase (TMPK), EC 2.7.4.16
   ATP + Thiamin monophosphate => ADP + Thiamine diphosphate  (cytosol)
   Genes: WP_009554355.1

19. 2-oxoglutarate decarboxylase (OXGDC2), EC 4.1.1.71
   2-Oxoglutarate + H+ + Thiamine diphosphate => CO2 + Succinate semialdehyde-thiamin diphosphate anion  (cytosol)
   Genes: WP_009555888.1

20. 2-succinyl-6-hydroxy-2,4-cyclohexadiene 1-carboxylate synthase (SHCHCS2)
   Isochorismate + Succinate semialdehyde-thiamin diphosphate anion => 2-Succinyl-6-hydroxy-2,4-cyclohexadiene-1-carboxylate + Pyruvate + Thiamine diphosphate  (cytosol)
   Genes: WP_009555888.1

21. O-succinylbenzoate-CoA synthase (SUCBZS), EC 4.2.1.113
   2-Succinyl-6-hydroxy-2,4-cyclohexadiene-1-carboxylate => H2O + O-Succinylbenzoate  (cytosol)
   Genes: WP_009555891.1

22. O-succinylbenzoate-CoA ligase (SUCBZL), EC 6.2.1.26
   ATP + Coenzyme A + O-Succinylbenzoate => AMP + Diphosphate + O-Succinylbenzoyl-CoA  (cytosol)
   Genes: WP_009555892.1

23. Naphthoate synthase (NPHS), EC 4.1.3.36
   O-Succinylbenzoyl-CoA => Coenzyme A + 1,4-Dihydroxy-2-naphthoate  (cytosol)
   Genes: WP_009555887.1

24. 1,4-dihydroxy-2-naphthoate octaprenyltransferase (DHNAOT)
   1,4-Dihydroxy-2-naphthoate + All-trans-Octaprenyl diphosphate => 2-Demethylmenaquinone 8 + CO2 + H+ + Diphosphate  (cytosol)

25. Acidphosphatase (THMDP), EC 3.1.3.2
   2 H2O + Thiamine diphosphate => H+ + 2 Phosphate + Thiamin  (cytosol)

26. S-adenosylmethione:2-demthylmenaquinole methyltransferase (menaquinone 8) (AMMQLT8), EC 2.1.1.163
   2-Demethylmenaquinol 8 + S-Adenosyl-L-methionine => S-Adenosyl-L-homocysteine + H+ + Menaquinol 8  (cytosol)
   Genes: WP_009768897.1 or WP_009769141.1

27. 5-amino-6-(5-phosphoribosylamino)uracil reductase (APRAUR), EC 1.1.1.193
   5-Amino-6-(5'-phosphoribosylamino)uracil + H+ + Nicotinamide adenine dinucleotide phosphate - reduced => 5-Amino-6-(5'-phosphoribitylamino)uracil + Nicotinamide adenine dinucleotide phosphate  (cytosol)
   Genes: WP_009556299.1

28. Pyrimidine phosphatase (PMDPHT), EC 3.1.3.-
   5-Amino-6-(5'-phosphoribitylamino)uracil + H2O => 4-(1-D-Ribitylamino)-5-aminouracil + Phosphate  (cytosol)

29. Riboflavin synthase (RBFSa), EC 2.5.1.78
   4-(1-D-Ribitylamino)-5-aminouracil + 3,4-dihydroxy-2-butanone 4-phosphate => 6,7-Dimethyl-8-(1-D-ribityl)lumazine + 2 H2O + Phosphate  (cytosol)
   Genes: WP_009768930.1

30. Riboflavin synthase (RBFSb), EC 2.5.1.9
   2 6,7-Dimethyl-8-(1-D-ribityl)lumazine => 4-(1-D-Ribitylamino)-5-aminouracil + Riboflavin  (cytosol)
   Genes: WP_009556656.1

31. Flavin reductase (FLVR), EC 1.5.1.41
   H+ + Nicotinamide adenine dinucleotide phosphate - reduced + Riboflavin => Nicotinamide adenine dinucleotide phosphate + Reduced riboflavin  (cytosol)
   Genes: WP_009554702.1

32. Flavin reductase (NAD) (FLVRx), EC 1.5.1.41
   H+ + Nicotinamide adenine dinucleotide - reduced + Riboflavin => Nicotinamide adenine dinucleotide + Reduced riboflavin  (cytosol)
   Genes: WP_009554702.1

33. Riboflavin kinase (RBFK), EC 2.7.1.26
   ATP + Riboflavin => ADP + FMN + H+  (cytosol)
   Genes: WP_009768360.1

34. FMN adenylyltransferase (FMNAT), EC 2.7.7.2
   ATP + FMN + H+ => Flavin adenine dinucleotide oxidized + Diphosphate  (cytosol)
   Genes: WP_009768360.1

35. FMN reductase (FMNRx), EC 1.5.1.42
   FMN + H+ + Nicotinamide adenine dinucleotide - reduced => Reduced FMN + Nicotinamide adenine dinucleotide  (cytosol)
   Genes: WP_009768967.1

36. Aspartate 1-decarboxylase (ASP1DC), EC 4.1.1.15
   L-Aspartate + H+ => Beta-Alanine + CO2  (cytosol)
   Genes: WP_009555205.1

37. Pantothenate synthase (PANTS), EC 6.3.2.1
   Beta-Alanine + ATP + (R)-Pantoate => AMP + H+ + (R)-Pantothenate + Diphosphate  (cytosol)
   Genes: WP_009556427.1

38. Pantothenate kinase (PNTK), EC 2.7.1.33
   ATP + (R)-Pantothenate => D-4'-Phosphopantothenate + ADP + H+  (cytosol)
   Genes: WP_036616643.1

39. L-aspartate oxidase (ASPO3)
   L-Aspartate + Ubiquinone-8 => H+ + Iminoaspartate + Ubiquinol-8  (cytosol)
   Genes: WP_009557038.1

40. Quinolinate synthase (QULNS), EC 2.5.1.72
   Dihydroxyacetone phosphate + Iminoaspartate => 2 H2O + Phosphate + Quinolinate  (cytosol)
   Genes: WP_009554375.1

41. Nicotinate-nucleotide diphosphorylase (carboxylating) (NNDPR), EC 2.4.2.19
   2 H+ + 5-Phospho-alpha-D-ribose 1-diphosphate + Quinolinate => CO2 + Nicotinate D-ribonucleotide + Diphosphate  (cytosol)
   Genes: WP_009769275.1

42. L-aspartate oxidase (ASPO4)
   L-Aspartate + Menaquinone 8 => H+ + Iminoaspartate + Menaquinol 8  (cytosol)
   Genes: WP_009557038.1

43. L-aspartate oxidase (ASPO5), EC 1.5.99
   L-Aspartate + Fumarate => H+ + Iminoaspartate + Succinate  (cytosol)
   Genes: WP_009557038.1

44. L-aspartate oxidase (ASPO6), EC 1.4.3.16
   L-Aspartate + O2 => H+ + Hydrogen peroxide + Iminoaspartate  (cytosol)
   Genes: WP_009557038.1

45. Biotin synthase (ala-L producing) (BTS2)
   L-Cysteine + Dethiobiotin => L-Alanine + Biotin + 2 H+  (cytosol)
   Genes: WP_009768797.1

46. Biotin synthase (BTS3r), EC 2.8.1.6
   Dethiobiotin + 2 Sulfur <=> Biotin + Hydrogen sulfide  (cytosol)

47. Biotin synthase (BTS4), EC 2.8.1.6
   S-Adenosyl-L-methionine + Dethiobiotin + Sulfur => Biotin + 5'-Deoxyadenosine + H+ + L-Methionine  (cytosol)
   Genes: WP_009768797.1

48. 5'-deoxyadenosine nuclosidase (5DOAN)
   5'-Deoxyadenosine + H2O => 5'-deoxyribose + Adenine  (cytosol)

49. 3,4-Dihydroxy-2-butanone-4-phosphate synthase (DB4PS), EC 4.1.99.12
   D-Ribulose 5-phosphate => 3,4-dihydroxy-2-butanone 4-phosphate + Formate + H+  (cytosol)
   Genes: WP_009555921.1 or WP_009556229.1

50. 2,3-dihydroxybenzoylserine hydrolase (DHBSH)
   2,3-dihydroxybenzoylserine + H2O => 2,3-Dihydroxybenzoate + L-Serine  (cytosol)

51. 2,3-dihydroxybenzoate adenylate synthase (DHBS), EC 2.7.7.58
   2,3-Dihydroxybenzoate + ATP + H+ => (2,3-Dihydroxybenzoyl)adenylate + Diphosphate  (cytosol)

52. Enterochelin synthase (ENTCS_1)
   3 (2,3-Dihydroxybenzoyl)adenylate + 3 L-seryl-AMP => 6 AMP + Enterochelin + 6 H+  (cytosol)

53. (L-seryl)adenylate synthase (SERASr)
   ATP + H+ + L-Serine <=> Diphosphate + L-seryl-AMP  (cytosol)
   Genes: WP_009554059.1

54. Dihydrofolate synthase (DHFS), EC 6.3.2.17
   ATP + Dihydropteroate + L-Glutamate => ADP + 7,8-Dihydrofolate + H+ + Phosphate  (cytosol)
   Genes: WP_009556795.1

55. Dihydrofolate reductase (DHFR), EC 1.5.1.3
   7,8-Dihydrofolate + H+ + Nicotinamide adenine dinucleotide phosphate - reduced <=> Nicotinamide adenine dinucleotide phosphate + 5,6,7,8-Tetrahydrofolate  (cytosol)

56. 1-hydroxy-2-methyl-2-(E)-butenyl 4-diphosphate reductase (dmpp) (DMPPS), EC 1.17.1.2
   H+ + 1-hydroxy-2-methyl-2-(E)-butenyl 4-diphosphate + Nicotinamide adenine dinucleotide - reduced => Dimethylallyl diphosphate + H2O + Nicotinamide adenine dinucleotide  (cytosol)
   Genes: WP_009555598.1

57. Dimethylallyltranstransferase (DMATT), EC 2.5.1.1
   Dimethylallyl diphosphate + Isopentenyl diphosphate => Geranyl diphosphate + Diphosphate  (cytosol)
   Genes: WP_009556969.1 or WP_009768826.1

58. Geranyltranstransferase (GRTT), EC 2.5.1.10
   Geranyl diphosphate + Isopentenyl diphosphate => Farnesyl diphosphate + Diphosphate  (cytosol)
   Genes: WP_009556969.1 or WP_009768484.1

59. Heme O synthase (HEMEOS), EC 2.5.1.-
   Farnesyl diphosphate + H2O + Protoheme => Heme O + Diphosphate  (cytosol)
   Genes: WP_009555872.1

60. Octaprenyl pyrophosphate synthase (OCTDPS), EC 2.5.1.90
   Farnesyl diphosphate + 5 Isopentenyl diphosphate => All-trans-Octaprenyl diphosphate + 5 Diphosphate  (cytosol)
   Genes: WP_009556969.1

61. Hydroxybenzoate octaprenyltransferase (HBZOPT), EC 2.5.1.39
   4-Hydroxybenzoate + All-trans-Octaprenyl diphosphate => 3-Octaprenyl-4-hydroxybenzoate + Diphosphate  (cytosol)
   Genes: WP_009554394.1

62. Octaprenyl-hydroxybenzoate decarboxylase (OPHBDC), EC 4.1.1.98
   3-Octaprenyl-4-hydroxybenzoate + H+ => 2-Octaprenylphenol + CO2  (cytosol)
   Genes: WP_009767707.1 or WP_009768936.1

63. 2-Octaprenylphenol hydroxylase (OPHHX)
   2-Octaprenylphenol + 0.5 O2 => 2-Octaprenyl-6-hydroxyphenol  (cytosol)
   Genes: WP_009555584.1 or WP_009767816.1 or WP_083881170.1

64. Isopentenyl-diphosphate D-isomerase (IPDDI), EC 5.3.3.2
   Isopentenyl diphosphate <=> Dimethylallyl diphosphate  (cytosol)
   Genes: WP_009556881.1

65. Erythrose 4-phosphate dehydrogenase (E4PD), EC 1.2.1.72
   D-Erythrose 4-phosphate + H2O + Nicotinamide adenine dinucleotide <=> 4-Phospho-D-erythronate + 2 H+ + Nicotinamide adenine dinucleotide - reduced  (cytosol)

66. Erythronate 4-phosphate (4per) dehydrogenase (PERD), EC 1.1.1.290
   4-Phospho-D-erythronate + Nicotinamide adenine dinucleotide <=> H+ + Nicotinamide adenine dinucleotide - reduced + 2-Oxo-3-hydroxy-4-phosphobutanoate  (cytosol)

67. O-Phospho-4-hydroxy-L-threonine:2-oxoglutarate aminotransferase (OHPBAT), EC 2.6.1.52
   L-Glutamate + 2-Oxo-3-hydroxy-4-phosphobutanoate <=> 2-Oxoglutarate + O-Phospho-4-hydroxy-L-threonine  (cytosol)

68. GDP diphosphokinase (GDPDPK), EC 2.7.6.5
   ATP + GDP => AMP + H+ + Guanosine 3',5'-bis(diphosphate)  (cytosol)
   Genes: WP_009555167.1

69. Guanosine-3',5'-bis(diphosphate) 3'-diphosphatase (PPGPPDP), EC 3.1.7.2
   H2O + Guanosine 3',5'-bis(diphosphate) => GDP + Diphosphate  (cytosol)
   Genes: WP_009556942.1

70. Gamma-glutamylcysteine synthetase (GLUCYS), EC 6.3.2.2
   ATP + L-Cysteine + L-Glutamate => ADP + Gamma-L-Glutamyl-L-cysteine + H+ + Phosphate  (cytosol)

71. Glutathione synthetase (GTHS), EC 6.3.2.3
   ATP + Gamma-L-Glutamyl-L-cysteine + Glycine => ADP + Reduced glutathione + H+ + Phosphate  (cytosol)
   Genes: WP_009768303.1

72. Formaldehyde glutathione ligase (spontaneous) (FALGTHLs), EC 4.4.1.22
   Formaldehyde + Reduced glutathione <=> Hydroxymethylglutathione  (cytosol)
   Genes: none (spontaneous)

73. Formaldehyde dehydrogenase (FALDH2), EC 1.1.1, 1.1.1.284
   Hydroxymethylglutathione + Nicotinamide adenine dinucleotide <=> S-Formylglutathione + H+ + Nicotinamide adenine dinucleotide - reduced  (cytosol)
   Genes: WP_009554104.1

74. S-Formylglutathione hydralase (SFGTHi), EC 3.1.2.12
   S-Formylglutathione + H2O => Formate + Reduced glutathione + H+  (cytosol)
   Genes: WP_009768981.1

75. Glutathione oxidoreductase (GTHOr), EC 1.8.1.7
   Oxidized glutathione + H+ + Nicotinamide adenine dinucleotide phosphate - reduced <=> 2 Reduced glutathione + Nicotinamide adenine dinucleotide phosphate  (cytosol)
   Genes: WP_009554037.1

76. Glutathione hydralase (periplasmic) (GTHRDHpp), EC 3.4.19, 3.4.19.13
   Reduced glutathione + H2O => Cys-Gly + L-Glutamate  (periplasm)
   Genes: WP_083881185.1

77. GTP cyclohydrolase I (GTPCI), EC 3.5.4.16
   GTP + H2O => 2-Amino-4-hydroxy-6-(erythro-1,2,3-trihydroxypropyl)dihydropteridine triphosphate + Formate + H+  (cytosol)
   Genes: WP_009556745.1 or WP_009768563.1

78. Dihydroneopterin triphosphate pyrophosphatase (DNTPPA), EC 3.6.1.67
   2-Amino-4-hydroxy-6-(erythro-1,2,3-trihydroxypropyl)dihydropteridine triphosphate + H2O => Dihydroneopterin monophosphate + H+ + Diphosphate  (cytosol)
   Genes: WP_009554521.1 or WP_009555922.1 or WP_009768477.1

79. Dihydroneopterin monophosphate dephosphorylase (DNMPPA), EC 3.6.1.-
   Dihydroneopterin monophosphate + H2O => Dihydroneopterin + Phosphate  (cytosol)
   Genes: WP_009554521.1 or WP_009768477.1 or WP_009768739.1

80. GTP diphosphokinase (GTPDPK), EC 2.7.6.5
   ATP + GTP => AMP + Guanosine 3'-diphosphate 5'-triphosphate + H+  (cytosol)
   Genes: WP_009555167.1 or WP_009556942.1

81. Guanosine 3'-diphosphate 5'-triphosphate 3'-diphosphatase (GDPTPDP), EC 3.1.7.2
   Guanosine 3'-diphosphate 5'-triphosphate + H2O => GTP + Diphosphate  (cytosol)

82. Hydroxyethylthiazole kinase (HETZK), EC 2.7.1.50
   4-Methyl-5-(2-hydroxyethyl)-thiazole + ATP => 4-Methyl-5-(2-phosphoethyl)-thiazole + ADP + H+  (cytosol)

83. Hydroxymethylpyrimidine kinase (ATP) (HMPK1), EC 2.7.1.49
   4-Amino-5-hydroxymethyl-2-methylpyrimidine + ATP => 4-Amino-2-methyl-5-phosphomethylpyrimidine + ADP + H+  (cytosol)
   Genes: WP_009557127.1

84. Phosphomethylpyrimidine kinase (PMPK), EC 2.7.4.7
   4-Amino-2-methyl-5-phosphomethylpyrimidine + ATP => 2-Methyl-4-amino-5-hydroxymethylpyrimidine diphosphate + ADP  (cytosol)
   Genes: WP_009557127.1

85. Isochorismate synthase (ICHORS), EC 5.4.4.2
   Chorismate <=> Isochorismate  (cytosol)
   Genes: WP_009555889.1

86. 1-hydroxy-2-methyl-2-(E)-butenyl 4-diphosphate reductase (ipdp) (IPDPS), EC 1.17.1.2
   H+ + 1-hydroxy-2-methyl-2-(E)-butenyl 4-diphosphate + Nicotinamide adenine dinucleotide - reduced => H2O + Isopentenyl diphosphate + Nicotinamide adenine dinucleotide  (cytosol)
   Genes: WP_009555598.1

87. Lipoyl(octanoyl) transferase (LIPOCT)
   H+ + Octanoyl-ACP (n-C8:0ACP) => Acyl carrier protein + Octanoate (protein bound)  (cytosol)
   Genes: WP_009556570.1

88. Lipoate synthase (LIPOS)
   [4Fe-4S] iron-sulfur cluster + 2 S-Adenosyl-L-methionine + H+ + Nicotinamide adenine dinucleotide + Octanoate (protein bound) => [2Fe-2S] iron-sulfur cluster + 2 5'-Deoxyadenosine + 2 Fe2+ + Lipoate (protein bound) + 2 L-Methionine + Nicotinamide adenine dinucleotide - reduced  (cytosol)
   Genes: WP_009555333.1

89. Biotin synthase (BTS5)
   [2Fe-2S] iron-sulfur cluster + S-Adenosyl-L-methionine + Dethiobiotin => [2Fe-1S] desulfurated iron-sulfur cluster + Biotin + 5'-Deoxyadenosine + H+ + L-Methionine  (cytosol)
   Genes: WP_009768797.1

90. ISC [2Fe-2S] regeneration (I2FE2SR)
   [2Fe-1S] desulfurated iron-sulfur cluster + IscS with bound sulfur + IscU scaffold protein => 4 H+ + IscS sulfur acceptor protein + IscU with bound [2Fe-2S] cluster  (cytosol)
   Genes: (WP_009556951.1 and WP_009769393.1) or (WP_009769392.1 and WP_009769393.1)

91. ISC Cysteine desulfuration (ICYSDS)
   L-Cysteine + IscS sulfur acceptor protein => L-Alanine + IscS with bound sulfur  (cytosol)
   Genes: WP_009556951.1 or WP_009769392.1 or WP_036615104.1

92. ISC [2Fe-2S] Synthesis II (I2FE2SS2)
   Flavin adenine dinucleotide reduced + 2 Fe2+ + 2 IscS with bound sulfur + IscU with bound [2Fe-2S] cluster => Flavin adenine dinucleotide oxidized + 6 H+ + 2 IscS sulfur acceptor protein + IscU with two bound [2Fe-2S] clusters  (cytosol)
   Genes: (WP_009556951.1 and WP_009769393.1) or (WP_009769392.1 and WP_009769393.1)

93. ISC [4Fe-4S] Reduction (I4FE4SR)
   Flavin adenine dinucleotide reduced + 2 H+ + IscU with two bound [2Fe-2S] clusters => Flavin adenine dinucleotide oxidized + IscU with bound [4Fe-4S] cluster  (cytosol)
   Genes: (WP_009556951.1 and WP_009769393.1) or (WP_009769392.1 and WP_009769393.1)

94. ISC [4Fe-4S] Transfer (I4FE4ST)
   4 H+ + IscU with bound [4Fe-4S] cluster => [4Fe-4S] iron-sulfur cluster + IscU scaffold protein  (cytosol)
   Genes: (WP_009556951.1 and WP_009769393.1) or (WP_009769392.1 and WP_009769393.1)

95. ISC [2Fe-2S] Transfer (I2FE2ST)
   4 H+ + IscU with bound [2Fe-2S] cluster => [2Fe-2S] iron-sulfur cluster + IscU scaffold protein  (cytosol)
   Genes: (WP_009556951.1 and WP_009769393.1) or (WP_009769392.1 and WP_009769393.1)

96. SUF [2Fe-2S] regeneration (S2FE2SR)
   [2Fe-1S] desulfurated iron-sulfur cluster + ATP + H2O + SufBCD scaffold complex + SufSE with bound sulfur => ADP + 5 H+ + Phosphate + SufBCD with bound [2Fe-2S] cluster + SufSE sulfur acceptor complex  (cytosol)
   Genes: WP_009554212.1 and WP_009556200.1 and WP_009767619.1 and WP_009767620.1 and WP_009767622.1

97. SUF [2Fe-2S] Transfer (S2FE2ST)
   4 H+ + SufBCD with bound [2Fe-2S] cluster => [2Fe-2S] iron-sulfur cluster + SufBCD scaffold complex  (cytosol)

98. SUF Cysteine desulfuration (SCYSDS)
   L-Cysteine + SufSE sulfur acceptor complex => L-Alanine + SufSE with bound sulfur  (cytosol)
   Genes: WP_009554212.1 and WP_009556200.1

99. Ferrochelatase (FCLT), EC 4.99.1.1
   Fe2+ + Protoporphyrin => 2 H+ + Protoheme  (cytosol)
   Genes: WP_009768896.1

100. Sirohydrochlorin ferrochelatase (SHCHF), EC 4.99.1.4
   Fe2+ + Sirohydrochlorin => 3 H+ + Siroheme  (cytosol)
   Genes: WP_009555898.1

101. 3-methyl-2-oxobutanoate hydroxymethyltransferase (MOHMT), EC 2.1.2.11
   3-Methyl-2-oxobutanoate + H2O + 5,10-Methylenetetrahydrofolate => 2-Dehydropantoate + 5,6,7,8-Tetrahydrofolate  (cytosol)
   Genes: WP_009555686.1

102. 2-dehydropantoate 2-reductase (DPR), EC 1.1.1.169
   2-Dehydropantoate + H+ + Nicotinamide adenine dinucleotide phosphate - reduced => Nicotinamide adenine dinucleotide phosphate + (R)-Pantoate  (cytosol)
   Genes: WP_009554155.1

103. NAD diphosphatase (NADDP), EC 3.6.1.9
   H2O + Nicotinamide adenine dinucleotide => AMP + 2 H+ + NMN  (cytosol)
   Genes: WP_009556550.1

104. Nicotinamide-nucleotide adenylyltransferase (NMNAT), EC 2.7.7.18
   ATP + H+ + NMN => Nicotinamide adenine dinucleotide + Diphosphate  (cytosol)

105. NMN nucleosidase (NMNN), EC 3.2.2.14
   H2O + NMN => H+ + Nicotinamide + Alpha-D-Ribose 5-phosphate  (cytosol)

106. Nicotinamidase (NNAM), EC 3.5.1.19
   H2O + Nicotinamide => Nicotinate + Ammonium  (cytosol)
   Genes: WP_009769069.1

107. Nicotinic acid mononucleotide pyrophosphorylase (NAMNPP), EC 6.3.4.21
   ATP + H2O + Nicotinate + 5-Phospho-alpha-D-ribose 1-diphosphate => ADP + Nicotinate D-ribonucleotide + Phosphate + Diphosphate  (cytosol)
   Genes: WP_009556945.1

108. NAD kinase (NADK), EC 2.7.1.23
   ATP + Nicotinamide adenine dinucleotide => ADP + H+ + Nicotinamide adenine dinucleotide phosphate  (cytosol)
   Genes: WP_009555238.1 or WP_009556130.1

109. Phosphopantothenoylcysteine decarboxylase (PPCDC), EC 4.1.1.36
   N-((R)-4-Phosphopantothenoyl)-L-cysteine + H+ => CO2 + Pantetheine 4'-phosphate  (cytosol)
   Genes: WP_009768593.1

110. Pantetheine-phosphate adenylyltransferase (PTPATi), EC 2.7.7.3
   ATP + H+ + Pantetheine 4'-phosphate => Dephospho-CoA + Diphosphate  (cytosol)
   Genes: WP_009555328.1

111. Dephospho-CoA kinase (DPCOAK), EC 2.7.1.24
   ATP + Dephospho-CoA => ADP + Coenzyme A + H+  (cytosol)
   Genes: WP_009556215.1

112. Coproporphyrinogen oxidase (O2 required) (CPPPGO), EC 1.3.3.3
   Coproporphyrinogen III + 2 H+ + O2 => 2 CO2 + 2 H2O + Protoporphyrinogen IX  (cytosol)
   Genes: WP_009556770.1 or WP_009768250.1 or WP_009768558.1

113. Protoporphyrinogen oxidase (aerobic) (PPPGO), EC 1.3.3.4
   1.5 O2 + Protoporphyrinogen IX => 3 H2O + Protoporphyrin  (cytosol)
   Genes: WP_009767798.1 or WP_009768841.1

114. Oxygen Independent coproporphyrinogen-III oxidase (CPPPGO2), EC 1.3.99.22
   2 S-Adenosyl-L-methionine + Coproporphyrinogen III => 2 CO2 + 2 5'-Deoxyadenosine + 2 L-Methionine + Protoporphyrinogen IX  (cytosol)
   Genes: WP_051164016.1

115. Glutamate-1-semialdehyde aminotransferase (G1SAT), EC 5.4.3.8
   L-Glutamate 1-semialdehyde <=> 5-Amino-4-oxopentanoate  (cytosol)
   Genes: WP_009768899.1

116. Porphobilinogen synthase (PPBNGS), EC 4.2.1.24
   2 5-Amino-4-oxopentanoate => H+ + 2 H2O + Porphobilinogen  (cytosol)
   Genes: WP_009768855.1

117. Hydroxymethylbilane synthase (HMBS), EC 4.3.1.8
   H2O + 4 Porphobilinogen => Hydroxymethylbilane + 4 Ammonium  (cytosol)
   Genes: WP_009556836.1

118. Uroporphyrinogen-III synthase (UPP3S), EC 4.2.1.75
   Hydroxymethylbilane => H2O + Uroporphyrinogen III  (cytosol)
   Genes: WP_009769034.1

119. Uroporphyrinogen methyltransferase (UPP3MT), EC 2.1.1.107
   2 S-Adenosyl-L-methionine + Uroporphyrinogen III => 2 S-Adenosyl-L-homocysteine + Dihydrosirohydrochlorin + H+  (cytosol)
   Genes: WP_009555898.1 or WP_009767934.1

120. Sirohydrochlorin dehydrogenase (NAD) (SHCHD2), EC 1.3.1.76
   Dihydrosirohydrochlorin + Nicotinamide adenine dinucleotide => H+ + Nicotinamide adenine dinucleotide - reduced + Sirohydrochlorin  (cytosol)
   Genes: WP_009555898.1

121. SHCHD3
   Dihydrosirohydrochlorin + Nicotinamide adenine dinucleotide => H+ + Nicotinamide adenine dinucleotide - reduced + Sirohydrochlorin 2  (cytosol)
   Genes: WP_009555898.1

122. Uroporphyrinogen decarboxylase (uroporphyrinogen III) (UPPDC1), EC 4.1.1.37
   4 H+ + Uroporphyrinogen III => 4 CO2 + Coproporphyrinogen III  (cytosol)
   Genes: WP_009767768.1

123. Glutamyl-tRNA reductase (GLUTRR), EC 1.2.1.70
   L-Glutamyl-tRNA(Glu) + H+ + Nicotinamide adenine dinucleotide phosphate - reduced => L-Glutamate 1-semialdehyde + Nicotinamide adenine dinucleotide phosphate + TRNA (Glu)  (cytosol)
   Genes: WP_009557020.1

124. Glutamyl-tRNA synthetase (GLUTRS), EC 6.1.1.24
   ATP + L-Glutamate + TRNA (Glu) => AMP + L-Glutamyl-tRNA(Glu) + Diphosphate  (cytosol)
   Genes: WP_009556153.1